# Coenzyme metabolism > iron-sulfur cluster assembly machinery > mitochondrial ISC system > assembly phase > cysteine desulfurase (NFS1)

Organism: Tripterygium wilfordii
Source: MapMan bin assignment (PLAZA 5.0)

Genes assigned to this bin (1):
- TWI63G0151

Identifier: 7.11.2.1.1
Parent bin: Coenzyme metabolism > iron-sulfur cluster assembly machinery > mitochondrial ISC system > assembly phase
